# Protein export - Thermococcus radiotolerans
KEGG pathway trl03060
Organism: Thermococcus radiotolerans (Prokaryotes > Archaea > Methanobacteriota > Thermococcus)
The steps and any description are KEGG's general ones. This genome's genes are matched to them by orthology.
Class: Genetic Information Processing > Folding, sorting and degradation

Genes:
  A3L10_05435: preprotein translocase subunit SecY [K03076]
  A3L10_09130: preprotein translocase subunit SecD [K03072]
  A3L10_09125: preprotein translocase subunit SecF [K03074]
  A3L10_05255: signal recognition particle [K03106; EC 3.6.5.4]
  ffs (A3L10_06870): signal recognition particle sRNA [K01983]
  A3L10_02885: signal recognition particle-docking protein FtsY [K03110]
  secE (A3L10_04340): preprotein translocase subunit SecE [K07342]
  A3L10_06455: signal recognition particle [K03105]
  A3L10_01415: anion transporter [K01551; EC 7.3.2.7, 7.3.-.-]
  A3L10_08055: S26 family signal peptidase [K13280; EC 3.4.21.89]
  A3L10_08120: S26 family signal peptidase [K13280; EC 3.4.21.89]
  A3L10_09060: hypothetical protein [K13280; EC 3.4.21.89]
  A3L10_09960: signal peptidase I [K13280; EC 3.4.21.89]
